Solute transport > channels > MCU calcium uniporter complex > regulator component MICU
Ananas comosus, MapMan bin assignment (PLAZA 5.0)

Identifier: 24.3.15.2
Parent bin: Solute transport > channels > MCU calcium uniporter complex

Genes assigned to this bin (1):
- Aco011536
